CTP biosynthesis via de novo pathway in Bacillus zhangzhouensis

Class: Pyrimidine metabolism. Proteins placed by automatic annotation (unreviewed entries).

Sub-pathway: UDP from UMP (UMPK route)
Step 1 of 1: UMP kinase (EC 2.7.4.22). Genes: pyrH (BA70_07050, A0A081LEZ6)
  UMP + ATP = UDP + ADP [RHEA:24400]

Sub-pathway: CTP from UDP
Step 2 of 2: CTP synthase (glutamine hydrolyzing) (EC 6.3.4.2). Genes: pyrG (BA70_10510, A0A081LE79)
  UTP + L-glutamine + ATP + H2O = CTP + L-glutamate + ADP + phosphate + 2 H(+) [RHEA:26426]
  L-glutamine + H2O = L-glutamate + NH4(+) [RHEA:15889]
  UTP + NH4(+) + ATP = CTP + ADP + phosphate + 2 H(+) [RHEA:16597]
